Peptidoglycan biosynthesis - Candidatus Parvibacillus calidus
KEGG pathway pcau00550
Organism: Candidatus Parvibacillus calidus (Prokaryotes > Bacteria > Bacteroidota > Parvibacillus)
Derived from the reference map by orthology, which does not show that the pathway is active here.
Only part of this genome's gene assignments is listed here.
Class: Metabolism > Glycan biosynthesis and metabolism

Peptidoglycan is a macromolecule made of long aminosugar strands cross-linked by short peptides. It forms the cell wall in bacteria surrounding the cytoplasmic membrane. The glycan strands are typically comprised of repeating N-acetylglucosamine (GlcNAc) and N-acetylmuramic acid (MurNAc) disaccharides. Each MurNAc is linked to a peptide of three to five amino acid residues. Disaccharide subunits are first assembled on the cytoplasmic side of the bacterial membrane on a polyisoprenoid anchor (lipid I and II). Polymerization of disaccharide subunits by transglycosylases and cross-linking of glycan strands by transpeptidases occur on the other side of the membrane. Bacterial cell wall biosynthesis inhibitors form a major class of antibiotics.

Reactions:
* UDP-N-acetyl-alpha-D-glucosamine => UDP-N-acetyl-3-(1-carboxyvinyl)-D-glucosamine. Phosphoenolpyruvate + UDP-N-acetyl-alpha-D-glucosamine <=> UDP-N-acetyl-3-(1-carboxyvinyl)-D-glucosamine + Orthophosphate (R00660, EC 2.5.1.7). Catalysed by UDP-N-acetylglucosamine 1-carboxyvinyltransferase: murA (HWD63_01965).
* UDP-N-acetyl-3-(1-carboxyvinyl)-D-glucosamine => UDP-N-acetylmuramate. UDP-N-acetylmuramate + NAD+ <=> UDP-N-acetyl-3-(1-carboxyvinyl)-D-glucosamine + NADH + H+ (R03191, EC 1.3.1.98). Catalysed by UDP-N-acetylmuramate dehydrogenase: murB (HWD63_07645).
* UDP-N-acetylmuramoyl-L-alanine => UDP-N-acetylmuramoyl-L-alanyl-D-glutamate. ATP + UDP-N-acetylmuramoyl-L-alanine + D-Glutamate <=> ADP + Orthophosphate + UDP-N-acetylmuramoyl-L-alanyl-D-glutamate (R02783, EC 6.3.2.9). Catalysed by UDP-N-acetylmuramoylalanine--D-glutamate ligase: murD (HWD63_05250).
* UDP-N-acetyl-3-(1-carboxyvinyl)-D-glucosamine => UDP-N-acetylmuramate. UDP-N-acetylmuramate + NADP+ <=> UDP-N-acetyl-3-(1-carboxyvinyl)-D-glucosamine + NADPH + H+ (R03192, EC 1.3.1.98). Catalysed by UDP-N-acetylmuramate dehydrogenase: murB.
* di-trans,poly-cis-Undecaprenyl diphosphate => di-trans,poly-cis-Undecaprenyl phosphate. di-trans,poly-cis-Undecaprenyl diphosphate + H2O <=> di-trans,poly-cis-Undecaprenyl phosphate + Orthophosphate (R05627, EC 3.6.1.27). Catalysed by undecaprenyl-diphosphatase: HWD63_08600.

Other genes on the map:
* HWD63_05255: FtsW/RodA/SpoVE family cell cycle protein [K03588; EC 2.4.99.28]
* mtgA (HWD63_12435): peptidoglycan glycosyltransferase [K03814; EC 2.4.99.28]
* HWD63_07515: transglycosylase domain-containing protein [K05366; EC 2.4.99.28, 3.4.16.4]
* pbpC (HWD63_12210): penicillin-binding protein 1C [K05367; EC 2.4.99.28]
